(R)-pantothenate biosynthesis in Neptunomonas marina

Class: Cofactor biosynthesis. Proteins placed by automatic annotation (unreviewed entries).

Sub-pathway: (R)-pantoate from 3-methyl-2-oxobutanoate
Step 1 of 2: 3-methyl-2-oxobutanoate hydroxymethyltransferase (EC 2.1.2.11). Genes: panB (EOE65_17225, A0A437Q418)
  (6R)-5,10-methylene-5,6,7,8-tetrahydrofolate + 3-methyl-2-oxobutanoate + H2O = 2-dehydropantoate + (6S)-5,6,7,8-tetrahydrofolate [RHEA:11824]
Step 2 of 2: 2-dehydropantoate 2-reductase (EC 1.1.1.169). Genes: EOE65_10520 (A0A437Q8D2)
  (R)-pantoate + NADP(+) = 2-dehydropantoate + NADPH + H(+) [RHEA:16233]

Sub-pathway: (R)-pantothenate from (R)-pantoate and beta-alanine
Step 1 of 1: pantoate--beta-alanine ligase (AMP-forming) (EC 6.3.2.1). Genes: panC (EOE65_17220, A0A437Q496)
  (R)-pantoate + beta-alanine + ATP = (R)-pantothenate + AMP + diphosphate + H(+) [RHEA:10912]
